Organism: Paenibacillus xylanilyticus. Proteins placed by automatic annotation (unreviewed entries).

Member: thymidylate synthase (EC 2.1.1.45). Genes: thyA (HP552_30070, A0A7Y6C2K4)
  dUMP + (6R)-5,10-methylene-5,6,7,8-tetrahydrofolate = 7,8-dihydrofolate + dTMP [RHEA:12104]

Pathway: dTTP biosynthesis (pyrimidine metabolism) in Paenibacillus xylanilyticus.
